# Jdp2
Organism: Mus musculus (translated from human by orthology)
Evidence: text mining, prediction, high-throughput screens or automatic expansion of pathway diagrams; not curated as such by hand
Identifier: P97875
Protein name: Jun dimerization protein 2

Text-mined or predicted regulation:
Stat1 regulates transcription of Jdp2 [PAZAR, DoRothEA confidence D; PMID 17558387]
Transcription factors without a cited paper, each regulates transcription of Jdp2: Atf4 [HOCOMOCO, JASPAR, ReMap, DoRothEA confidence C]; Cebpa, Ctcf, E2f4, Esr1, Fos, Foxa1, Foxp1, Gata3, Hnf4a, Mitf, Znf263 [PAZAR, DoRothEA confidence D]; Egr1, Tfap2c [JASPAR, PAZAR, DoRothEA confidence C]; Esrra, Vdr [ReMap, DoRothEA confidence D]; Prdm14 [HOCOMOCO, PAZAR, DoRothEA confidence C]